Ethylene biosynthesis and signaling

Organism: Arabidopsis thaliana
Source: Plant Reactome R-ATH-5225808

Inferred computationally, by protein orthology, from the curated rice pathway; names of forms and residue numbers follow that pathway's proteins.

Part of: Hormone signaling, transport, and metabolism
Sub-pathways:
- Ethylene biosynthesis from methionine
- Ethylene mediated signaling

Genes (sub-pathways included) (18): ACO2, ACS1, ACS11, ACS2, ACS4, ACS5, ACS7, ACS8, ACS9, AT1G12010, EFE, EIN4, ERF-1, ERF2, ERS2, ETR2, SAM-2, SAM1